Protoheme biosynthesis in Coraliomargarita sinensis

Class: Porphyrin-containing compound metabolism. Proteins placed by automatic annotation (unreviewed entries).

Sub-pathway: protoheme from protoporphyrin-IX
Step 1 of 1: protoporphyrin ferrochelatase (EC 4.98.1.1); coproporphyrin ferrochelatase (EC 4.99.1.9). Genes: hemH (DDZ13_04090, A0A317ZMU4)
  heme b + 2 H(+) = protoporphyrin IX + Fe(2+) [RHEA:22584]
  Fe-coproporphyrin III + 2 H(+) = coproporphyrin III + Fe(2+) [RHEA:49572]

Not placed at a step:
Member: coproporphyrinogen III oxidase (coproporphyrin-forming) (EC 1.3.3.15). Genes: hemG (DDZ13_05195, A0A317ZK12)
  coproporphyrinogen III + 3 O2 = coproporphyrin III + 3 H2O2 [RHEA:43436]
